UMP biosynthesis via de novo pathway in Micromonospora craterilacus

Class: Pyrimidine metabolism. Proteins placed by automatic annotation (unreviewed entries).

Sub-pathway: (S)-dihydroorotate from bicarbonate
Step 1 of 3: carbamoyl-phosphate synthase (glutamine-hydrolyzing) (EC 6.3.5.5); glutaminase (EC 3.5.1.2). Genes: carA (C1I95_10000, A0A2W2F348)
  hydrogencarbonate + L-glutamine + 2 ATP + H2O = carbamoyl phosphate + L-glutamate + 2 ADP + phosphate + 2 H(+) [RHEA:18633]
  L-glutamine + H2O = L-glutamate + NH4(+) [RHEA:15889]
Step 1 of 3: carbamoyl-phosphate synthase (glutamine-hydrolyzing) (EC 6.3.5.5); carbamoyl-phosphate synthase (ammonia) (EC 6.3.4.16). Genes: carB (C1I95_10005, A0A2W2ECH9)
  hydrogencarbonate + L-glutamine + 2 ATP + H2O = carbamoyl phosphate + L-glutamate + 2 ADP + phosphate + 2 H(+) [RHEA:18633]
  hydrogencarbonate + NH4(+) + 2 ATP = carbamoyl phosphate + 2 ADP + phosphate + 2 H(+) [RHEA:18029]
Step 2 of 3: aspartate carbamoyltransferase (EC 2.1.3.2). Genes: pyrB (C1I95_09990, A0A2W2F533)
  carbamoyl phosphate + L-aspartate = N-carbamoyl-L-aspartate + phosphate + H(+) [RHEA:20013]
Step 3 of 3: dihydroorotase (EC 3.5.2.3). Genes: pyrC (C1I95_09995, A0A2W2ETV6)
  (S)-dihydroorotate + H2O = N-carbamoyl-L-aspartate + H(+) [RHEA:24296]

Sub-pathway: orotate from (S)-dihydroorotate (quinone route)
Step 1 of 1: dihydroorotate dehydrogenase (quinone) (EC 1.3.5.2). Genes: pyrD (C1I95_10010, A0A2W2E7X7)
  (S)-dihydroorotate + a quinone = orotate + a quinol [RHEA:30187]

Sub-pathway: UMP from orotate
Step 1 of 2: orotate phosphoribosyltransferase (EC 2.4.2.10). Genes: pyrE (C1I95_22925, A0A2W2EAQ4)
  orotidine 5'-phosphate + diphosphate = orotate + 5-phospho-alpha-D-ribose 1-diphosphate [RHEA:10380]
Step 2 of 2: orotidine-5'-phosphate decarboxylase (EC 4.1.1.23). Genes: pyrF (C1I95_10020, A0A2W2FZT8)
  orotidine 5'-phosphate + H(+) = UMP + CO2 [RHEA:11596]
